Riboflavin metabolism in unclassified Prevotella (metagenomic species pangenome msp_0980)
Subsystem of Gut microbiome atlas model msp_0980, a genome-scale metabolic model of unclassified Prevotella (metagenomic species pangenome msp_0980). It holds 11 reactions.
The model file names no subsystems; reactions are grouped by the subsystem or pathway that their identifiers have in BiGG, VMH, KEGG or MetaCyc, so a group may be only a fragment of its pathway.

1. GTP 7,8-8,9-dihydrolase (pyrophosphate-forming), EC 3.5.4.25
   3 H2O + GTP -> PPi + Formate + H+ + 2,5-Diamino-6-(5'-phosphoribosylamino)-4-pyrimidineone  (cytosol)

2. 2,5-Diamino-6-hydroxy-4-(5-phosphoribosylamino)-pyrimidine, EC 3.5.4.26
   H2O + H+ + 2,5-Diamino-6-(5'-phosphoribosylamino)-4-pyrimidineone -> NH3 + 5-Amino-6--5-phosphoribosylaminouracil  (cytosol)

3. 5-amino-6-(5-phosphoribitylamino)uracil:NADP+ 1'-oxidoreductase, EC 1.1.1.193
   NADPH + H+ + 5-Amino-6--5-phosphoribosylaminouracil -> NADP + 5-Amino-6--5-phosphoribitylaminouracil  (cytosol)

4. pyrimidine phosphatase, EC 3.1.3.-
   H2O + 5-Amino-6--5-phosphoribitylaminouracil -> Phosphate + H+ + 4--1-D-Ribitylamino-5-aminouracil  (cytosol)

5. 6,7-Dimethyl-8-(1-D-ribityl)lumazine:6,7-dimethyl-8-(1-D-ribityl), EC 2.5.1.9
   4--1-D-Ribitylamino-5-aminouracil + 3-4-dihydroxy-2-butanone4-phosphate <-> 2 H2O + Phosphate + H+ + 6-7-Dimethyl-8--1-D-ribityllumazine  (cytosol)

6. 6,7-Dimethyl-8-(1-D-ribityl)lumazine:6,7-dimethyl-8-(1-D-ribityl), EC 2.5.1.9
   2 6-7-Dimethyl-8--1-D-ribityllumazine -> Riboflavin + 4--1-D-Ribitylamino-5-aminouracil  (cytosol)

7. ATP:riboflavin 5'-phosphotransferase, EC 2.7.1.26
   ATP + Riboflavin -> ADP + FMN  (cytosol)

8. FAD nucleotidohydrolase, EC 3.6.1.9, 3.6.1.18
   AMP + FMN -> H2O + FAD  (cytosol)

9. ATP:FMN adenylyltransferase, EC 2.7.7.2
   ATP + FMN -> PPi + FAD  (cytosol)

10. Riboflavin-5-phosphate phosphohydrolase (acid optimum), EC 3.1.3.2
   H2O + FMN -> Phosphate + H+ + Riboflavin  (cytosol)

11. 3,4-Dihydroxy-2-butanone 4-phosphate synthase, EC 4.1.99.12
   D-Ribulose5-phosphate -> Formate + H+ + 3-4-dihydroxy-2-butanone4-phosphate  (cytosol)